Carnitine shuttle (peroxisomal) in Pan paniscus
Subsystem of 9597 (GEMsforTrophicLevels), a genome-scale metabolic model of Pan paniscus. It holds 8 reactions and 7 genes.

reaction | equation | compartment | EC | gene rule | PMID
HMR_3027 | L-carnitine [cytosol] + malonyl-carnitin [peroxisome] ⇌ L-carnitine [peroxisome] + malonyl-carnitin [cytosol] | several | - | - | 14598172, 18406340, 6361812, 8132483, 1735445, 1988962, 2351134, 2355017, 7892212
HMR_3028 | CoA + malonyl-carnitin ⇌ L-carnitine + malonyl-CoA | peroxisome | 2.3.1.21 | CPT1B or CPT1A or CPT1C | 1735445, 1988962, 2355017, 6361812, 7892212
HMR_3029 | L-carnitine [cytosol] + O-acetylcarnitine [peroxisome] ⇌ L-carnitine [peroxisome] + O-acetylcarnitine [cytosol] | several | - | CRAT | 14598172, 1735445, 18406340, 1988962, 2351134, 2355017, 6361812, 7892212, 8132483
HMR_3030 | CoA + O-acetylcarnitine ⇌ acetyl-CoA + L-carnitine | peroxisome | 2.3.1.7 | CRAT | 2351134, 12562770, 14598172, 6361812, 8132483
HMR_3033 | L-carnitine [cytosol] + L-octanoylcarnitine [peroxisome] ⇌ L-carnitine [peroxisome] + L-octanoylcarnitine [cytosol] | several | - | SLC25A29 or SLC25A20 | 14598172, 18406340, 6361812, 8132483, 1735445, 1988962, 2351134, 2355017, 7892212
HMR_3034 | CoA + L-octanoylcarnitine ⇌ L-carnitine + octanoyl-CoA | peroxisome | 2.3.1.137 | CROT | 1735445, 1988962, 2355017, 6361812, 7892212
HMR_3035 | L-carnitine [cytosol] + O-propanoylcarnitine [peroxisome] ⇌ L-carnitine [peroxisome] + O-propanoylcarnitine [cytosol] | several | - | SLC25A29 or SLC25A20 | -
HMR_3037 | CoA + O-propanoylcarnitine ⇌ L-carnitine + propanoyl-CoA | peroxisome | 2.3.1.137 | CRAT | 2351134, 12562770

Genes: CPT1B, CPT1A, CPT1C, CRAT, SLC25A29, SLC25A20, CROT